Organism: Polaribacter atrinae. Proteins placed by automatic annotation (unreviewed entries).

Sub-pathway: (S)-3-hydroxy-3-methylglutaryl-CoA from (R)-mevalonate
Step 1 of 1: hydroxymethylglutaryl-CoA reductase (EC 1.1.1.88). Genes: LPB303_07915 (A0A176TCP2)
  (R)-mevalonate + 2 NAD(+) + CoA = (3S)-3-hydroxy-3-methylglutaryl-CoA + 2 NADH + 2 H(+) [RHEA:14833]

Pathway: (R)-mevalonate degradation (metabolic intermediate metabolism) in Polaribacter atrinae.
